A KEGG organism pathway
Organism: Streptococcus vestibularis (Prokaryotes > Bacteria > Bacilli > Streptococcus)
Derived from the reference map by orthology, which does not show that the pathway is active here.

[Reactions]
- 1-Acyl-sn-glycerol 3-phosphate => Phosphatidate. Phosphatidate + CoA <=> 1-Acyl-sn-glycerol 3-phosphate + Acyl-CoA (R02241, EC 2.3.1.51). Catalysed by 1-acyl-sn-glycerol-3-phosphate acyltransferase: plsC (NCTC12167_01505).
- Acyl phosphate + sn-Glycerol 3-phosphate => 1-Acyl-sn-glycerol 3-phosphate. Acyl phosphate + sn-Glycerol 3-phosphate <=> 1-Acyl-sn-glycerol 3-phosphate + Orthophosphate (R12241, EC 2.3.1.275). Catalysed by acyl phosphate:glycerol-3-phosphate acyltransferase: plsY (NCTC12167_00619).
- 1,2-Diacyl-sn-glycerol => Phosphatidate. ATP + 1,2-Diacyl-sn-glycerol <=> ADP + Phosphatidate (R02240, EC 2.7.1.107). Catalysed by diacylglycerol kinase (ATP): dagK (NCTC12167_01495).
- Diglucosyldiacylglycerol => Glycerophosphoglycoglycerolipid. Phosphatidylglycerol + Diglucosyldiacylglycerol <=> 1,2-Diacyl-sn-glycerol + Glycerophosphoglycoglycerolipid (R05081, EC 2.7.8.20). Catalysed by lipoteichoic acid synthase: ltaS1 (NCTC12167_00678).
- 1,2-Diacyl-sn-glycerol => 1,2-Diacyl-3-alpha-D-glucosyl-sn-glycerol. UDP-glucose + 1,2-Diacyl-sn-glycerol <=> UDP + 1,2-Diacyl-3-alpha-D-glucosyl-sn-glycerol (R10850, EC 2.4.1.337). Catalysed by 1,2-diacylglycerol 3-alpha-glucosyltransferase: ugtP (NCTC12167_00600).
- 1,2-Diacyl-3-alpha-D-glucosyl-sn-glycerol => alpha-Kojibiosyldiacylglycerol. UDP-glucose + 1,2-Diacyl-3-alpha-D-glucosyl-sn-glycerol <=> UDP + alpha-Kojibiosyldiacylglycerol (R05164, EC 2.4.1.208). Catalysed by 1,2-diacylglycerol-3-alpha-glucose alpha-1,2-glucosyltransferase: NCTC12167_00599.
- alpha-Kojibiosyldiacylglycerol => Glycerophosphoglycoglycerolipid. Phosphatidylglycerol + alpha-Kojibiosyldiacylglycerol <=> 1,2-Diacyl-sn-glycerol + Glycerophosphoglycoglycerolipid (R10849, EC 2.7.8.20). Catalysed by lipoteichoic acid synthase: ltaS1.
- Glycerone => Glycerone phosphate. Phosphoenolpyruvate + Glycerone <=> Pyruvate + Glycerone phosphate (R01012, EC 2.7.1.121). Catalysed by phosphoenolpyruvate---glycerone phosphotransferase subunit DhaK: dhaK (NCTC12167_01313); phosphoenolpyruvate---glycerone phosphotransferase subunit DhaL: dhaL (NCTC12167_01312); phosphoenolpyruvate---glycerone phosphotransferase subunit DhaM: dhaM (NCTC12167_01311).
- D-Glycerate => 2-Phospho-D-glycerate. D-Glycerate + ATP <=> 2-Phospho-D-glycerate + ADP (R08572, EC 2.7.1.165). Catalysed by glycerate 2-kinase: glxK (NCTC12167_00665).
- Acyl-[acyl-carrier protein] => Acyl phosphate. Acyl-[acyl-carrier protein] + Orthophosphate <=> Acyl phosphate + Acyl-carrier protein (R12240, EC 2.3.1.274). Catalysed by phosphate acyltransferase: plsX (NCTC12167_00048).

The pathway described above: Glycerolipid metabolism - Streptococcus vestibularis
KEGG pathway svb00561
Class: Metabolism > Lipid metabolism
